Organism: Ovis aries

Ligands in cell-cell communication lists:
- BGLAP: listed by ConnectomeDB2025; inferred from the human pair; PMID 34678058
- PSAP: listed by ConnectomeDB2025; inferred from the human pair; PMID 23690594

Receptor: GPR37